Methylglyoxal Metabolism in Roseimaritima ulvae DSM 25454
Subsystem of EMBL GEMs Roseimaritima ulvae DSM 25454, a genome-scale metabolic model of Roseimaritima ulvae DSM 25454. It holds 5 reactions and 4 genes.
The model file names no subsystems; reactions are grouped by the subsystem or pathway that their identifiers have in BiGG, VMH, KEGG or MetaCyc, so a group may be only a fragment of its pathway.

reaction | equation | compartment | EC | gene rule | PMID
GLYOX: Hydroxyacylglutathione hydrolase | H2O + (R)-S-Lactoylglutathione => Reduced glutathione + H+ + D-Lactate | cytosol | 3.1.2.6 | WP_068135055.1 | -
LCARR: Lacaldehyde reductase (R-propane-1,2-diol forming) | H+ + D-Lactaldehyde + NADH <=> (R)-Propane-1,2-diol + NAD+ | cytosol | 1.1.1.77 | - | -
MGSA: Methylglyoxal synthase | Dihydroxyacetone phosphate => Methylglyoxal + Phosphate | cytosol | 4.2.3.3 | WP_084428228.1 (can also be spontaneous) | -
ALR2: Aldose reductase (methylglyoxal) | H+ + Methylglyoxal + NADPH => Acetol + NADP+ | cytosol | 1.1.1.- | WP_068132639.1 | -
LALDO3: L-Lactaldehyde:NADP+ 1-oxidoreductase | H+ + Methylglyoxal + NADPH => L-Lactaldehyde + NADP+ | cytosol | 1.2.1.49 | WP_068141160.1 | -

Genes: WP_068132639.1, WP_068135055.1, WP_068141160.1, WP_084428228.1